Organism: Homo sapiens
Evidence: text mining, prediction, high-throughput screens or automatic expansion of pathway diagrams; not curated as such by hand

Text-mined or predicted regulation:
1. E2F4 (Transcription factor E2F4) regulates transcription of [this gene product] [HTRIdb, PAZAR, DoRothEA confidence D; PMID 17531812]
2. ZNF263 (Zinc finger protein 263) regulates transcription of [this gene product] [PAZAR, DoRothEA confidence D; PMID 19887448]
3. Transcription factors without a cited paper, each regulates transcription of [this gene product]: CEBPA, CTCF, EGR1, ESR1, ETS1, FOS, GATA3, HNF4A, STAT1, TFAP2C [PAZAR, DoRothEA confidence D]; EP300 [ENCODE-distal]; ETV4, KDM5B, KLF9, MAF, MBD2, MBD3, SREBF2, TFAP2A, ZBTB7A [ReMap, DoRothEA confidence D]

Target: INF2
Identifier: Q27J81
Protein name: Inverted formin-2